A KEGG organism pathway
Organism: Coprococcus eutactus (Prokaryotes > Bacteria > Clostridia > Coprococcus)
Genes are placed on KEGG's reference pathway by orthology. The organism may not use every step.

## Interactions and regulation (reference wiring, genes placed by orthology)
- Potassium cation activates LK421_08020 [kdpD].
- LK421_08020 [kdpD] activates LK421_05005 [kdpE]/LK421_08025 [kdpE] by phosphorylation.
- LK421_06045 [arlS] activates LK421_06050 [arlR] by phosphorylation.
- LK421_08300 [nisK]/LK421_09205 [nisK] activates LK421_08305 [nisR]/LK421_09200 [nisR] by phosphorylation.
- LK421_08305 [nisR]/LK421_09200 [nisR] induces expression of LK421_08300 [nisK]/LK421_09205 [nisK], LK421_08305 [nisR]/LK421_09200 [nisR], LK421_09185 [nisF], LK421_09190 [nisE] and LK421_09195 [nisG].
- LK421_04535 [yesM]/LK421_07075 [yesM] activates LK421_04540 [yesN]/LK421_07070 [yesN] by phosphorylation.

## Genes
- LK421_09980: response regulator transcription factor [K07658]
- LK421_09945: substrate-binding domain-containing protein [K02040]
- LK421_12320: trypsin-like peptidase domain-containing protein [K04771; EC 3.4.21.107]
- LK421_08020: DUF4118 domain-containing protein [K07646; EC 2.7.13.3]
- LK421_05005: response regulator transcription factor [K07667]
- LK421_08025: response regulator transcription factor [K07667]
- dnaA (LK421_06810): chromosomal replication initiator protein DnaA [K02313]
- vanR (LK421_09125): VanR-ABDEGLN family response regulator transcription factor [K18349]
- LK421_06045: HAMP domain-containing histidine kinase [K18940; EC 2.7.13.3]
- LK421_06050: response regulator transcription factor [K18941]
- LK421_08300: HAMP domain-containing histidine kinase [K20487; EC 2.7.13.3]
- LK421_09205: HAMP domain-containing histidine kinase [K20487; EC 2.7.13.3]
- LK421_08305: response regulator transcription factor [K20488]
- LK421_09200: response regulator transcription factor [K20488]
- LK421_09185: lantibiotic protection ABC transporter ATP-binding protein [K20490]
- LK421_09190: lantibiotic immunity ABC transporter MutE/EpiE family permease subunit [K20491]
- LK421_09195: lantibiotic immunity ABC transporter MutG family permease subunit [K20492]
- spo0A (LK421_01855): sporulation transcription factor Spo0A [K07699]
- spo0A (LK421_01860): sporulation transcription factor Spo0A [K07699]
- LK421_06140: NADP-dependent malic enzyme [K00027; EC 1.1.1.38]
- LK421_06895: ATP-binding protein [K07675; EC 2.7.13.3]
- LK421_07655: hypothetical protein [K02651]
- LK421_07640: CpaF family protein [K02283; EC 7.4.2.8]
- LK421_07645: type II secretion system F family protein [K12510]
- LK421_07650: type II secretion system F family protein [K12511]
- LK421_08050: P-II family nitrogen regulator [K04751]
- LK421_11400: P-II family nitrogen regulator [K04751]
- glnA (LK421_10830): type I glutamate--ammonia ligase [K01915; EC 6.3.1.2]
- LK421_11595: glutamine synthetase III [K01915; EC 6.3.1.2]
- LK421_13460: acetyl-CoA C-acetyltransferase [K00626; EC 2.3.1.9]
- LK421_02020: prepilin-type N-terminal cleavage/methylation domain-containing protein [K02650]
- LK421_10425: type II secretion system GspH family protein [K02650]
- LK421_01275: response regulator [K03413]
- LK421_04535: sensor histidine kinase [K07718; EC 2.7.13.3]
- LK421_07075: sensor histidine kinase [K07718; EC 2.7.13.3]
- LK421_04540: response regulator [K07720]
- LK421_07070: response regulator [K07720]
- LK421_08830: low molecular weight phosphotyrosine protein phosphatase [K25307; EC 3.1.3.48]
- LK421_00840: cellulase family glycosylhydrolase [K01179; EC 3.2.1.4]
- LK421_06245: glycoside hydrolase family 5 protein [K01179; EC 3.2.1.4]
- LK421_06520: glycoside hydrolase family 5 protein [K01179; EC 3.2.1.4]
- LK421_07610: glycoside hydrolase family 9 protein [K01179; EC 3.2.1.4]
- LK421_08845: cellulase family glycosylhydrolase [K01179; EC 3.2.1.4]

Name of this pathway: Two-component system - Coprococcus eutactus
KEGG pathway cev02020
Class: Environmental Information Processing > Signal transduction

Two-component signal transduction systems enable bacteria to sense, respond, and adapt to changes in their environment or in their intracellular state. Each two-component system consists of a sensor protein-histidine kinase (HK) and a response regulator (RR). In the prototypical two-component pathway, the sensor HK phosphorylates its own conserved His residue in response to a signal(s) in the environment. Subsequently, the phosphoryl group of HK is transferred onto a specific Asp residue on the RR. The activated RR can then effect changes in cellular physiology, often by regulating gene expression. Two-component pathways thus often enable cells to sense and respond to stimuli by inducing changes in transcription.
